Organism: Mycoplasmopsis verecunda. Proteins placed by automatic annotation (unreviewed entries).

Sub-pathway: AMP from ADP
Step 1 of 1: adenylate kinase (EC 2.7.4.3). Genes: adk (SAMN02745154_00219, A0A1T4KVN4)
  AMP + ATP = 2 ADP [RHEA:12973]

Sub-pathway: AMP from adenine
Step 1 of 1: adenine phosphoribosyltransferase (EC 2.4.2.7). Genes: apt (SAMN02745154_00238, A0A1T4KYA2)
  AMP + diphosphate = 5-phospho-alpha-D-ribose 1-diphosphate + adenine [RHEA:16609]

Pathway: AMP biosynthesis via salvage pathway (purine metabolism) in Mycoplasmopsis verecunda.
